A KEGG organism pathway
Organism: Oenococcus sicerae (Prokaryotes > Bacteria > Bacilli > Oenococcus)
The steps and any description are KEGG's general ones. This genome's genes are matched to them by orthology.
Only part of this genome's gene assignments is listed here.

Reaction sequence 1 (genes listed for only part of it):
1) 5-(2-Hydroxyethyl)-4-methylthiazole => 4-Methyl-5-(2-phosphooxyethyl)thiazole. ATP + 5-(2-Hydroxyethyl)-4-methylthiazole <=> ADP + 4-Methyl-5-(2-phosphooxyethyl)thiazole (R04448, EC 2.7.1.50). Catalysed by hydroxyethylthiazole kinase: thiM (DLJ48_06985).
2) New starting compound: 4-Amino-5-hydroxymethyl-2-methylpyrimidine => 4-Amino-2-methyl-5-(phosphooxymethyl)pyrimidine. ATP + 4-Amino-5-hydroxymethyl-2-methylpyrimidine <=> ADP + 4-Amino-2-methyl-5-(phosphooxymethyl)pyrimidine (R03471, EC 2.7.1.49). Catalysed by hydroxymethylpyrimidine/phosphomethylpyrimidine kinase: thiD (DLJ48_01020), thiD (DLJ48_06995).
3) 4-Amino-2-methyl-5-(phosphooxymethyl)pyrimidine => 4-Amino-5-hydroxymethyl-2-methylpyrimidine diphosphate. ATP + 4-Amino-2-methyl-5-(phosphooxymethyl)pyrimidine <=> ADP + 4-Amino-5-hydroxymethyl-2-methylpyrimidine diphosphate (R04509, EC 2.7.4.7). Catalysed by hydroxymethylpyrimidine/phosphomethylpyrimidine kinase: thiD.
4) 4-Amino-5-hydroxymethyl-2-methylpyrimidine diphosphate + 4-Methyl-5-(2-phosphooxyethyl)thiazole => Thiamin monophosphate. Reaction R03223.

Further reactions:
Thiamin monophosphate => Thiamine. Thiamin monophosphate + H2O <=> Thiamine + Orthophosphate (R02135, EC 3.1.3.100). Catalysed by ribosome biogenesis GTPase / thiamine phosphate phosphatase: rsgA (DLJ48_02915).
Thiamin diphosphate => Thiamin monophosphate. Thiamin diphosphate + H2O <=> Thiamin monophosphate + Orthophosphate (R00615, EC 3.6.1.-). Catalysed by ribosome biogenesis GTPase / thiamine phosphate phosphatase: rsgA.
Thiamin diphosphate => Thiamin triphosphate. Thiamin diphosphate + ADP <=> Thiamin triphosphate + AMP (R11319, EC 2.7.4.3). Catalysed by adenylate kinase: DLJ48_05720.
Thiamine => 4-Amino-5-hydroxymethyl-2-methylpyrimidine + 5-(2-Hydroxyethyl)-4-methylthiazole. Thiamine + H2O <=> 4-Amino-5-hydroxymethyl-2-methylpyrimidine + 5-(2-Hydroxyethyl)-4-methylthiazole + H+ (R02133, EC 3.5.99.2). Catalysed by thiaminase (transcriptional activator TenA): tenA (DLJ48_07000).
4-Amino-5-aminomethyl-2-methylpyrimidine => 4-Amino-5-hydroxymethyl-2-methylpyrimidine. 4-Amino-5-aminomethyl-2-methylpyrimidine + H2O <=> 4-Amino-5-hydroxymethyl-2-methylpyrimidine + Ammonia (R09993, EC 3.5.99.2). Catalysed by thiaminase (transcriptional activator TenA): tenA.

The pathway described above: Thiamine metabolism - Oenococcus sicerae
KEGG pathway osi00730
Class: Metabolism > Metabolism of cofactors and vitamins

Modules complete in this genome:
Thiamine salvage pathway, HMP/HET => TMP (M00899)
